Organism: Oryza brachyantha
Source: MapMan bin assignment (PLAZA 5.0)

Genes assigned to this bin (1):
- LOC102714261 (DNA repair protein RAD50)

MapMan bin: Cell cycle organisation > mitosis and meiosis > meiotic recombination > meiotic double strand break processing > MRE11-RAD50-NBS1 (MRN) complex > component RAD50
Identifier: 13.3.5.3.1.2
Parent bin: Cell cycle organisation > mitosis and meiosis > meiotic recombination > meiotic double strand break processing > MRE11-RAD50-NBS1 (MRN) complex
